Alanine and Aspartate Metabolism in Stigmatella aurantiaca DW4 3 1
Subsystem of EMBL GEMs Stigmatella aurantiaca DW4 3 1, a genome-scale metabolic model of Stigmatella aurantiaca DW4 3 1. It holds 6 reactions and 11 genes.
The model file names no subsystems; reactions are grouped by the subsystem or pathway that their identifiers have in BiGG, VMH, KEGG or MetaCyc, so a group may be only a fragment of its pathway.

1. Alanine racemase (ALAR), EC 5.1.1.1
   L-Alanine <=> D-Alanine  (cytosol)
   Genes: WP_002612444.1

2. L-alanine transaminase (ALATA_L), EC 2.6.1.2
   2-Oxoglutarate + L-Alanine <=> L-Glutamate + Pyruvate  (cytosol)
   Genes: WP_013374094.1 or WP_013374923.1

3. Aspartate transaminase (ASPTA), EC 2.6.1.1
   2-Oxoglutarate + L-Aspartate <=> L-Glutamate + Oxaloacetate  (cytosol)
   Genes: WP_002612128.1 or WP_002617343.1 or WP_002617504.1 or WP_013374923.1

4. Aspartate semialdehyde dehydrogenase  irreversible (ASADi), EC 1.2.1.11
   4-Phospho-L-aspartate + H+ + NADPH => L-Aspartate 4-semialdehyde + NADP+ + Phosphate  (cytosol)
   Genes: WP_002618716.1

5. L-asparaginase (ASNN), EC 3.5.1.38
   L-Asparagine + H2O => L-Aspartate + Ammonium  (cytosol)
   Genes: WP_013374870.1

6. Asparagine synthase (glutamine-hydrolysing) (ASNS1), EC 6.3.5.4
   L-Aspartate + ATP + L-Glutamine + H2O => AMP + L-Asparagine + L-Glutamate + H+ + Diphosphate  (cytosol)
   Genes: WP_002613192.1 or WP_013375952.1 or WP_013376153.1